CTP biosynthesis via de novo pathway in Brevundimonas halotolerans

Class: Pyrimidine metabolism. Proteins placed by automatic annotation (unreviewed entries).

Sub-pathway: UDP from UMP (UMPK route)
Step 1 of 1: UMP kinase (EC 2.7.4.22). Genes: pyrH (FHS65_000478, A0A7W9A256)
  UMP + ATP = UDP + ADP [RHEA:24400]

Sub-pathway: CTP from UDP
Step 2 of 2: CTP synthase (glutamine hydrolyzing) (EC 6.3.4.2). Genes: pyrG (FHS65_000450, A0A7W9A1W8)
  UTP + L-glutamine + ATP + H2O = CTP + L-glutamate + ADP + phosphate + 2 H(+) [RHEA:26426]
  UTP + NH4(+) + ATP = CTP + ADP + phosphate + 2 H(+) [RHEA:16597]
  L-glutamine + H2O = L-glutamate + NH4(+) [RHEA:15889]
